Organism: Sporomusa termitida. Proteins placed by automatic annotation (unreviewed entries).

Sub-pathway: L-cysteine from L-serine
Step 1 of 2: serine O-acetyltransferase (EC 2.3.1.30). Genes: cysE_1 (SPTER_00230, A0A517DN43), cysE_2 (SPTER_12160, A0A517DRC2)
  L-serine + acetyl-CoA = O-acetyl-L-serine + CoA [RHEA:24560]
Step 2 of 2: cysteine synthase (EC 2.5.1.47). Genes: cysK1_1 (SPTER_05780, A0A517DPL4), cysK1_2 (SPTER_06480, A0A517DPT6), cysK1_3 (SPTER_06530, A0A517DPU7), cysK1_4 (SPTER_48780, A0A517E1A7)
  O-acetyl-L-serine + hydrogen sulfide = L-cysteine + acetate [RHEA:14829]

Pathway: L-cysteine biosynthesis (amino-acid biosynthesis) in Sporomusa termitida.
